RNA processing > pre-RNA splicing > U12-type-intron-specific minor spliceosome > U11/U12 small nuclear ribonucleoprotein particle (snRNP) > protein factor (U11/U12-20K)
Marchantia polymorpha, MapMan bin assignment (MapMan store resource 538)

Identifier: 16.1.2.2.1
Parent bin: RNA processing > pre-RNA splicing > U12-type-intron-specific minor spliceosome > U11/U12 small nuclear ribonucleoprotein particle (snRNP)

Genes assigned to this bin (1):
- mapoly0054s0011
